Pathway: Glycerophospholipid metabolism - Leucobacter viscericola
KEGG pathway lvi00564
Organism: Leucobacter viscericola (Prokaryotes > Bacteria > Actinomycetota > Leucobacter)
Genes are placed on KEGG's reference pathway by orthology. The organism may not use every step.
Class: Metabolism > Lipid metabolism

## Reactions
* Phosphatidate => CDP-diacylglycerol. CTP + Phosphatidate <=> Diphosphate + CDP-diacylglycerol (R01799, EC 2.7.7.41). Catalysed by phosphatidate cytidylyltransferase: G7068_02700.
* 1,2-Diacyl-sn-glycerol => Phosphatidate. ATP + 1,2-Diacyl-sn-glycerol <=> ADP + Phosphatidate (R02240, EC 2.7.1.107). Catalysed by diacylglycerol kinase (ATP): G7068_11555, G7068_13245.
* Phosphatidylcholine => Choline phosphate + 1,2-Diacyl-sn-glycerol. Phosphatidylcholine + H2O <=> 1,2-Diacyl-sn-glycerol + Choline phosphate (R01312, EC 3.1.4.3). Catalysed by phospholipase C: G7068_05220.
* sn-Glycero-3-phosphocholine => sn-Glycerol 3-phosphate + Choline. sn-Glycero-3-phosphocholine + H2O <=> Choline + sn-Glycerol 3-phosphate (R01030, EC 3.1.4.46). Catalysed by glycerophosphoryl diester phosphodiesterase: G7068_14480.
* sn-Glycerol 3-phosphate <=> Glycerone phosphate. sn-Glycerol 3-phosphate + NAD+ <=> Glycerone phosphate + NADH + H+ (R00842, EC 1.1.1.94). Catalysed by glycerol-3-phosphate dehydrogenase (NAD(P)+): G7068_02365.
* 1-Acyl-sn-glycerol 3-phosphate => Phosphatidate. Phosphatidate + CoA <=> 1-Acyl-sn-glycerol 3-phosphate + Acyl-CoA (R02241, EC 2.3.1.51). Catalysed by 1-acyl-sn-glycerol-3-phosphate acyltransferase: G7068_15350.
* sn-Glycerol 3-phosphate <=> Glycerone phosphate. sn-Glycerol 3-phosphate + NADP+ <=> Glycerone phosphate + NADPH + H+ (R00844, EC 1.1.1.94). Catalysed by glycerol-3-phosphate dehydrogenase (NAD(P)+): G7068_02365.
* sn-Glycerol 3-phosphate <=> Glycerone phosphate. sn-Glycerol 3-phosphate + FAD <=> Glycerone phosphate + FADH2 (R00848, EC 1.1.5.3). Catalysed by glycerol-3-phosphate dehydrogenase: G7068_02600, G7068_13260.
* sn-Glycerol 3-phosphate => CDP-glycerol. CTP + sn-Glycerol 3-phosphate <=> Diphosphate + CDP-glycerol (R00856, EC 2.7.7.39). Catalysed by glycerol-3-phosphate cytidylyltransferase: tagD (G7068_08725).
* Phosphatidylethanolamine => Ethanolamine phosphate + 1,2-Diacyl-sn-glycerol. Phosphatidylethanolamine + H2O <=> 1,2-Diacyl-sn-glycerol + Ethanolamine phosphate (R02052, EC 3.1.4.3). Catalysed by phospholipase C: G7068_05220.
* sn-Glycero-3-phosphoethanolamine => Ethanolamine + sn-Glycerol 3-phosphate. sn-Glycero-3-phosphoethanolamine + H2O <=> Ethanolamine + sn-Glycerol 3-phosphate (R01470, EC 3.1.4.46). Catalysed by glycerophosphoryl diester phosphodiesterase: G7068_14480.
* CDP-diacylglycerol => Phosphatidylglycerophosphate. CDP-diacylglycerol + sn-Glycerol 3-phosphate <=> CMP + Phosphatidylglycerophosphate (R01801, EC 2.7.8.5). Catalysed by CDP-diacylglycerol---glycerol-3-phosphate 3-phosphatidyltransferase: pgsA (G7068_03815).
* Phosphatidylglycerol => 1,2-Diacyl-sn-glycerol + 1,2-Diacyl-sn-glycerol. Phosphatidylglycerol + H2O <=> 1,2-Diacyl-sn-glycerol + sn-Glycerol 3-phosphate (R02027, EC 3.1.4.3). Catalysed by phospholipase C: G7068_05220.
* Phosphatidylglycerol => Cardiolipin. 2 Phosphatidylglycerol <=> Cardiolipin + Glycerol (R07390, EC 2.7.8.-). Catalysed by cardiolipin synthase A/B: cls (G7068_06190).
